Organism: Homo sapiens
Evidence: text mining, prediction, high-throughput screens or automatic expansion of pathway diagrams; not curated as such by hand

Text-mined or predicted regulation:
- E2F4 (Transcription factor E2F4) regulates transcription of [this gene product] [HTRIdb, PAZAR, DoRothEA confidence D; PMID 17531812]
- Transcription factors without a cited paper, each regulates transcription of [this gene product]: CTCF, EGR1, ETS1, GATA3, TFAP2C, TP53 [PAZAR, DoRothEA confidence D]; FOXP1 [ARACNe-GTEx, PAZAR, DoRothEA confidence D]; ZFX [ReMap, DoRothEA confidence D]

Target: CERS5
Identifier: Q8N5B7
Protein name: Ceramide synthase 5